Tetrahydrofolate biosynthesis in Anopheles christyi

Class: Cofactor biosynthesis. Proteins placed by automatic annotation (unreviewed entries).

Sub-pathway: 5,6,7,8-tetrahydrofolate from 7,8-dihydrofolate
Step 1 of 1: dihydrofolate reductase (EC 1.5.1.3). Genes: ACHR003169 (A0A182JXD7)
  (6S)-5,6,7,8-tetrahydrofolate + NADP(+) = 7,8-dihydrofolate + NADPH + H(+) [RHEA:15009]
